# Plant-pathogen interaction - Juglans regia (English walnut)
KEGG pathway jre04626
Organism: Juglans regia (English walnut) (Eukaryotes > Plants > Eudicots > Walnut family)
Projected from a reference pathway through KEGG orthologs, so not all of it need apply to this organism.
Class: Organismal Systems > Environmental adaptation

Plants lack animal-like adaptive immunity mechanisms, and therefore have evolved a specific system with multiple layers against invading pathogens. The primary response includes the perception of pathogens by cell-surface pattern-recognition receptors (PRRs) and is referred to as PAMP-triggered immunity (PTI). Activation of FLS2 and EFR triggers MAPK signaling pathway that activates defense genes for antimictobial compounds. The increase in the cytosolic Ca2+ concentration is also a regulator for production of reactive oxygen species and localized programmed cell death/hypersensitive response. The secondary response is called effector-triggered immunity (ETI). Pathogens can acquire the ability to suppress PTI by directly injecting effector proteins into the plant cell through secretion systems. In addition, pathogens can manipulate plant hormone signaling pathways to evade host immune responses using coronatine toxin. Some plants possess specific intracellular surveillance proteins (R proteins) to monitor the presence of pathogen virulence proteins. This ETI occurs with localized programmed cell death to arrest pathogen growth, resulting in cultivar-specific disease resistance.

Interactions and regulation (reference wiring, genes placed by orthology)
  Key: -> activation, -| inhibition, => induced expression, =| repressed expression, --- binding, -+- dissociation, ..> indirect effect, -/- lost interaction, ... state change.
  108990254 [FLS2]/109013621 [FLS2] --- 109007084 [BAK1]/109013394 [BAK1]; 108981769 [CNGC] group (108981769 [CNGC], 108981770 [CNGC], 108982555 [CNGC], 108982562 [CNGC], 108982769 [CNGC], 108982810 [CNGC], 108982845 [CNGC], 108983561 [CNGC], 108983613 [CNGC], 108985911 [CNGC], 108987412 [CNGC], 108987473 [CNGC], 108987606 [CNGC], 108988296 [CNGC], 108989272 [CNGC], 108991534 [CNGC], 108992777 [CNGC], 108993172 [CNGC], 108993202 [CNGC], 108993207 [CNGC], 108996469 [CNGC], 108998819 [CNGC], 108999105 [CNGC], 109008261 [CNGC], 109008590 [CNGC], 109008642 [CNGC], 109008643 [CNGC], 109009556 [CNGC], 109009995 [CNGC], 109012085 [CNGC], 109013745 [CNGC], 109013984 [CNGC], 109015573 [CNGC], 109018987 [CNGC], 109020120 [CNGC], 109020159 [CNGC], 109021676 [CNGC])
  Calcium cation -> 108979209 [CALM] group (108979209 [CALM], 108989713 [CALM], 108990465 [CALM], 108992563 [CALM], 108992564 [CALM], 108993157 [CALM], 108995426 [CALM], 108997761 [CALM], 108997762 [CALM], 109002865 [CALM], 109006949 [CALM], 109009908 [CALM], 109016878 [CALM], 109018391 [CALM], 118348264 [CALM], 108979856 [CML], 108982056 [CML], 108982247 [CML], 108982618 [CML], 108982933 [CML], 108983002 [CML], 108985772 [CML], 108985925 [CML], 108986144 [CML], 108988221 [CML], 108988239 [CML], 108988263 [CML], 108988409 [CML], 108988889 [CML], 108989163 [CML], 108989435 [CML], 108989537 [CML], 108990794 [CML], 108992079 [CML], 108994335 [CML], 108995329 [CML], 108995806 [CML], 108997497 [CML], 108999282 [CML], 109000514 [CML], 109003452 [CML], 109003819 [CML], 109003985 [CML], 109004327 [CML], 109004949 [CML], 109005251 [CML], 109007742 [CML], 109008400 [CML], 109011146 [CML], 109012184 [CML], 109018056 [CML], 109019283 [CML], 109021746 [CML], 109021749 [CML], 109022011 [CML]); 108979126 [CPK] group (108979126 [CPK], 108980126 [CPK], 108981281 [CPK], 108981428 [CPK], 108982097 [CPK], 108982257 [CPK], 108983191 [CPK], 108984131 [CPK], 108986071 [CPK], 108990176 [CPK], 108991330 [CPK], 108992296 [CPK], 108992397 [CPK], 108993729 [CPK], 108994928 [CPK], 108995177 [CPK], 108997367 [CPK], 108997439 [CPK], 108997707 [CPK], 108998727 [CPK], 108999272 [CPK], 109000584 [CPK], 109001552 [CPK], 109002351 [CPK], 109003497 [CPK], 109006664 [CPK], 109007338 [CPK], 109011333 [CPK], 109011806 [CPK], 109011889 [CPK], 109011896 [CPK], 109012791 [CPK], 109013495 [CPK], 109013506 [CPK], 109014160 [CPK], 109015156 [CPK], 109018972 [CPK], 109019925 [CPK], 109019928 [CPK], 109020207 [CPK], 109022204 [CPK]); 108990039 [RBOH] group (108990039 [RBOH], 108991095 [RBOH], 108997461 [RBOH], 108997479 [RBOH], 109006697 [RBOH], 109012719 [RBOH], 109021188 [RBOH])
  Calcium cation -> 108997286 [MPK4] group (108997286 [MPK4], 109003519 [MPK4], 109004185 [MPK4], 118343972 [MPK4]); 108989647 [MPK3] group (108989647 [MPK3], 109022081 [MPK3], 108984609 [MPK6], 109005059 [MPK6]) (indirect effect)
  108979126 [CPK] group -> 108990039 [RBOH] group (phosphorylation)
  108979209 [CALM] group -> 109021608 [NOA1]
  108997286 [MPK4] group -> 108987784 [WRKY33] group (108987784 [WRKY33], 108995192 [WRKY33], 108996946 [WRKY33], 109006899 [WRKY33]) (indirect effect)
  108989647 [MPK3] group -> 108983872 [WRKY29] group (108983872 [WRKY29], 108997338 [WRKY29], 108998106 [WRKY22], 109006404 [WRKY22]) (indirect effect)
  108990254 [FLS2]/109013621 [FLS2] -> 109006418 [MEKK1]/109012440 [MEKK1]
  109006418 [MEKK1]/109012440 [MEKK1] -> 108997286 [MPK4] group (indirect effect)
  109006418 [MEKK1]/109012440 [MEKK1] -> 109002837 [MAP2K1]/109018692 [MAP2K1]; 108983062 [MKK4_5]/109004997 [MKK4_5] (phosphorylation)
  108983062 [MKK4_5]/109004997 [MKK4_5] -> 108989647 [MPK3] group (phosphorylation)
  109002837 [MAP2K1]/109018692 [MAP2K1] -> 108997286 [MPK4] group (phosphorylation)
  109002837 [MAP2K1]/109018692 [MAP2K1] -> 108989647 [MPK3] group (indirect effect)
  108980986 [RIN4] group (108980986 [RIN4], 108982956 [RIN4], 108992750 [RIN4], 108998274 [RIN4], 109013824 [RIN4]) --- 108980593 [RPM1] group (108980593 [RPM1], 108983762 [RPM1], 108984056 [RPM1], 108995877 [RPM1], 108995886 [RPM1], 109001409 [RPM1], 109008319 [RPM1], 109018437 [RPM1])
  108980593 [RPM1] group -> the complex of 108989413 [HSP90B] group (108989413 [HSP90B], 109003886 [HSP90B], 109012623 [HSP90B], 108985631 [HSP90A], 108994817 [HSP90A], 109010830 [HSP90A]) + 108997486 [SUGT1]/109004495 [SUGT1] + 108998661 [RAR1] (indirect effect)
  108980986 [RIN4] group -> 108992246 [RPS2] group (108992246 [RPS2], 108999376 [RPS2], 109021801 [RPS2], 109021802 [RPS2]) (dissociation)
  108992246 [RPS2] group -> the complex of 108989413 [HSP90B] group + 108997486 [SUGT1]/109004495 [SUGT1] + 108998661 [RAR1] (indirect effect)

Genes
  108979126: CDPK-related kinase 3 isoform X1 [K13412; EC 2.7.11.1]
  108980126: CDPK-related kinase 7-like [K13412; EC 2.7.11.1]
  108981281: CDPK-related kinase 3-like isoform X1 [K13412; EC 2.7.11.1]
  108981428: calcium-dependent protein kinase 29 [K13412; EC 2.7.11.1]
  108982097: calcium-dependent protein kinase 2-like isoform X1 [K13412; EC 2.7.11.1]
  108982257: LOW QUALITY PROTEIN: calcium-dependent protein kinase SK5 [K13412; EC 2.7.11.1]
  108983191: CDPK-related kinase 5-like [K13412; EC 2.7.11.1]
  108984131: calcium-dependent protein kinase 2-like [K13412; EC 2.7.11.1]
  108986071: CDPK-related kinase 7-like isoform X1 [K13412; EC 2.7.11.1]
  108990176: calcium-dependent protein kinase 10-like [K13412; EC 2.7.11.1]
  108991330: calcium-dependent protein kinase 11-like [K13412; EC 2.7.11.1]
  108992296: CDPK-related kinase 4-like isoform X1 [K13412; EC 2.7.11.1]
  108992397: calcium-dependent protein kinase 24-like [K13412; EC 2.7.11.1]
  108993729: calcium-dependent protein kinase 2 [K13412; EC 2.7.11.1]
  108994928: calcium-dependent protein kinase 13-like [K13412; EC 2.7.11.1]
  108995177: calcium-dependent protein kinase 13 [K13412; EC 2.7.11.1]
  108997367: calcium-dependent protein kinase 26 [K13412; EC 2.7.11.1]
  108997439: calcium-dependent protein kinase 1-like [K13412; EC 2.7.11.1]
  108997707: calcium-dependent protein kinase 28 [K13412; EC 2.7.11.1]
  108998727: calcium-dependent protein kinase 7-like [K13412; EC 2.7.11.1]
  108999272: calcium-dependent protein kinase 10-like [K13412; EC 2.7.11.1]
  109000584: calcium-dependent protein kinase 34-like [K13412; EC 2.7.11.1]
  109001552: calcium-dependent protein kinase 32-like [K13412; EC 2.7.11.1]
  109002351: CDPK-related kinase 5-like [K13412; EC 2.7.11.1]
  109003497: calcium-dependent protein kinase 1-like [K13412; EC 2.7.11.1]
  109006664: calcium-dependent protein kinase 26 [K13412; EC 2.7.11.1]
  109007338: calcium-dependent protein kinase 2-like [K13412; EC 2.7.11.1]
  109011333: calcium-dependent protein kinase 8-like [K13412; EC 2.7.11.1]
  109011806: calcium-dependent protein kinase 11-like [K13412; EC 2.7.11.1]
  109011889: calcium-dependent protein kinase 26-like [K13412; EC 2.7.11.1]
  109011896: LOW QUALITY PROTEIN: calcium-dependent protein kinase 20-like [K13412; EC 2.7.11.1]
  109012791: calcium and calcium/calmodulin-dependent serine/threonine-protein kinase-like [K13412; EC 2.7.11.1]
  109013495: calcium-dependent protein kinase 20-like [K13412; EC 2.7.11.1]
  109013506: calcium-dependent protein kinase 26-like [K13412; EC 2.7.11.1]
  109014160: calcium-dependent protein kinase 1-like [K13412; EC 2.7.11.1]
  109015156: calcium-dependent protein kinase 2-like [K13412; EC 2.7.11.1]
  109018972: CDPK-related kinase 5-like [K13412; EC 2.7.11.1]
  109019925: calcium-dependent protein kinase 1-like [K13412; EC 2.7.11.1]
  109019928: calcium-dependent protein kinase 1-like [K13412; EC 2.7.11.1]
  109020207: calcium-dependent protein kinase 28-like isoform X1 [K13412; EC 2.7.11.1]
  109022204: calcium-dependent protein kinase 7-like [K13412; EC 2.7.11.1]
  108990039: respiratory burst oxidase homolog protein C-like isoform X1 [K13447; EC 1.6.3.-, 1.11.1.-]
  108991095: respiratory burst oxidase homolog protein E [K13447; EC 1.6.3.-, 1.11.1.-]
  108997461: respiratory burst oxidase homolog protein [K13447; EC 1.6.3.-, 1.11.1.-]
  108997479: respiratory burst oxidase homolog protein A-like [K13447; EC 1.6.3.-, 1.11.1.-]
  109006697: respiratory burst oxidase homolog protein C-like [K13447; EC 1.6.3.-, 1.11.1.-]
  109012719: respiratory burst oxidase homolog protein [K13447; EC 1.6.3.-, 1.11.1.-]
  109021188: respiratory burst oxidase homolog protein A-like [K13447; EC 1.6.3.-, 1.11.1.-]
  108981502: cyclic nucleotide-gated ion channel 17-like [K27629]
  108981769: cyclic nucleotide-gated ion channel 1-like [K05391]
  108981770: cyclic nucleotide-gated ion channel 1-like [K05391]
  108982555: cyclic nucleotide-gated ion channel 1-like [K05391]
  108982562: cyclic nucleotide-gated ion channel 1-like [K05391]
  108982769: cyclic nucleotide-gated ion channel 1-like [K05391]
  108982810: cyclic nucleotide-gated ion channel 1-like isoform X1 [K05391]
  108982845: cyclic nucleotide-gated ion channel 1-like [K05391]
  108983561: cyclic nucleotide-gated ion channel 1-like [K05391]
  108983613: probable cyclic nucleotide-gated ion channel 5 [K05391]
  108985911: cyclic nucleotide-gated ion channel 1-like isoform X1 [K05391]
  108987412: cyclic nucleotide-gated ion channel 2 isoform X1 [K05391]
  108987473: cyclic nucleotide-gated ion channel 1-like [K05391]
  108987606: cyclic nucleotide-gated ion channel 1-like [K05391]
  108988296: cyclic nucleotide-gated ion channel 1-like [K05391]
  108989272: cyclic nucleotide-gated ion channel 1-like [K05391]
  108991534: cyclic nucleotide-gated ion channel 2-like [K05391]
  108992777: cyclic nucleotide-gated ion channel 18 [K05391]
  108993172: probable cyclic nucleotide-gated ion channel 5 [K05391]
  108993202: probable cyclic nucleotide-gated ion channel 20, chloroplastic isoform X1 [K05391]
  108993207: cyclic nucleotide-gated ion channel 4-like [K05391]
  108996469: cyclic nucleotide-gated ion channel 1-like isoform X1 [K05391]
  108998819: cyclic nucleotide-gated ion channel 2-like [K05391]
  108999105: probable cyclic nucleotide-gated ion channel 16 [K05391]
  109008261: putative cyclic nucleotide-gated ion channel 7 [K05391]
  109008590: LOW QUALITY PROTEIN: protein CNGC15b-like [K05391]
  109008642: protein CNGC15a-like [K05391]
  109008643: protein CNGC15a-like [K05391]
  109009556: probable cyclic nucleotide-gated ion channel 14 [K05391]
  109009995: cyclic nucleotide-gated ion channel 1-like [K05391]
  109012085: probable cyclic nucleotide-gated ion channel 20, chloroplastic [K05391]
  109013745: protein CNGC15b-like isoform X1 [K05391]
  109013984: cyclic nucleotide-gated ion channel 4 [K05391]
  109015573: cyclic nucleotide-gated ion channel 1-like [K05391]
  109018987: putative cyclic nucleotide-gated ion channel 13 isoform X1 [K05391]
  109020120: cyclic nucleotide-gated ion channel 1-like [K05391]
  109020159: cyclic nucleotide-gated ion channel 1-like isoform X1 [K05391]
  109021676: cyclic nucleotide-gated ion channel 1-like [K05391]
  108979209: calmodulin-like [K02183]
  108989713: calmodulin-7-like [K02183]
  108990465: probable calcium-binding protein CML45 [K02183]
  108992563: calmodulin-7 [K02183]
  108992564: calmodulin-7 [K02183]
  108993157: calmodulin [K02183]
  108995426: probable calcium-binding protein CML47 [K02183]
  108997761: calmodulin-like protein 11 [K02183]
  108997762: neo-calmodulin-like isoform X2 [K02183]
  109002865: calcium-binding protein CP1-like [K02183]
  109006949: calmodulin-2/4-like [K02183]
  109009908: probable calcium-binding protein CML46 [K02183]
  109016878: calmodulin-7 [K02183]
  109018391: probable calcium-binding protein CML46 [K02183]
  118348264: calmodulin-7 [K02183]
  108979856: calmodulin-like protein 3 [K13448]
  108982056: calcium-binding protein CBP-like [K13448]
  108982247: probable calcium-binding protein CML11 [K13448]
  108982618: probable calcium-binding protein CML18 [K13448]
  108982933: calmodulin-like protein 30 [K13448]
  108983002: probable calcium-binding protein CML44 [K13448]
  108985772: caltractin [K13448]
  108985925: probable calcium-binding protein CML21 [K13448]
  108986144: probable calcium-binding protein CML15 [K13448]
  108988221: polcalcin Ole e 3 [K13448]
  108988239: probable calcium-binding protein CML23 [K13448]
  108988263: probable calcium-binding protein CML48 [K13448]
  108988409: probable calcium-binding protein CML36 [K13448]
  108988889: calmodulin-like protein 30 [K13448]
  108989163: calmodulin-like protein 3 [K13448]
  108989435: calmodulin-like protein 8 [K13448]
  108989537: calcium-binding allergen Bet v 3 [K13448]
  108990794: putative calcium-binding protein CML19 [K13448]
  108992079: putative calcium-binding protein CML19 [K13448]
  108994335: putative calcium-binding protein CML19 [K13448]
  108995329: probable calcium-binding protein CML41 [K13448]
  108995806: calmodulin-like protein 11 [K13448]
  108997497: probable calcium-binding protein CML41 [K13448]
  108999282: probable calcium-binding protein CML13 [K13448]
  109000514: calcium-binding protein CML37-like [K13448]
  109003452: probable calcium-binding protein CML22 isoform X3 [K13448]
  109003819: probable calcium-binding protein CML15 [K13448]
  109003985: probable calcium-binding protein CML25 [K13448]
  109004327: probable calcium-binding protein CML16 [K13448]
  109004949: calmodulin-like [K13448]
  109005251: calcium-binding protein CBP-like [K13448]
  109007742: putative calcium-binding protein CML19 [K13448]
  109008400: probable calcium-binding protein CML36 [K13448]
  109011146: probable calcium-binding protein CML13 [K13448]
  109012184: calcium-binding protein CML38-like [K13448]
  109018056: probable calcium-binding protein CML27 [K13448]
  109019283: calmodulin-like protein 3 [K13448]
  109021746: polcalcin Aln g 4-like [K13448]
  109021749: calcium-binding protein CML24-like [K13448]
  109022011: probable calcium-binding protein CML22 isoform X2 [K13448]
  109021608: putative nitric oxide synthase [K13427]
  108997286: mitogen-activated protein kinase homolog MMK2-like [K20600; EC 2.7.11.24]
  109003519: mitogen-activated protein kinase homolog MMK2 [K20600; EC 2.7.11.24]
  109004185: mitogen-activated protein kinase homolog MMK2-like [K20600; EC 2.7.11.24]
  118343972: mitogen-activated protein kinase homolog MMK2 [K20600; EC 2.7.11.24]
  108990254: LRR receptor-like serine/threonine-protein kinase FLS2 [K13420; EC 2.7.11.1]
  109013621: probable LRR receptor-like serine/threonine-protein kinase At3g47570 [K13420; EC 2.7.11.1]
  109007084: BRASSINOSTEROID INSENSITIVE 1-associated receptor kinase 1-like [K13416; EC 2.7.10.1, 2.7.11.1]
  109013394: BRASSINOSTEROID INSENSITIVE 1-associated receptor kinase 1-like isoform X1 [K13416; EC 2.7.10.1, 2.7.11.1]
  108982497: elongation factor Tu, chloroplastic-like [K02358]
  108984280: elongation factor Tu, chloroplastic [K02358]
  108994485: elongation factor Tu, mitochondrial-like isoform X2 [K02358]
  109005546: elongation factor Tu, chloroplastic-like [K02358]
  109010931: elongation factor Tu, mitochondrial [K02358]
  109006418: mitogen-activated protein kinase kinase kinase 1-like [K13414; EC 2.7.11.25]
  109012440: mitogen-activated protein kinase kinase kinase 1-like [K13414; EC 2.7.11.25]
  109002837: mitogen-activated protein kinase kinase 6-like [K04368; EC 2.7.12.2]
  109018692: mitogen-activated protein kinase kinase 6 [K04368; EC 2.7.12.2]
  108983062: mitogen-activated protein kinase kinase 5-like [K13413; EC 2.7.12.2]
  109004997: mitogen-activated protein kinase kinase 5-like [K13413; EC 2.7.12.2]
  108989647: mitogen-activated protein kinase 3-like [K20536; EC 2.7.11.24]
  109022081: mitogen-activated protein kinase 3-like [K20536; EC 2.7.11.24]
  108984609: mitogen-activated protein kinase homolog D5 [K14512; EC 2.7.11.24]
  109005059: mitogen-activated protein kinase homolog D5-like [K14512; EC 2.7.11.24]
  108987784: WRKY transcription factor WRKY24-like [K13424]
  108995192: probable WRKY transcription factor 33 [K13424]
  108996946: WRKY transcription factor WRKY24-like isoform X1 [K13424]
  109006899: probable WRKY transcription factor 33 [K13424]
  108998106: WRKY transcription factor 22-like [K13425]
  109006404: WRKY transcription factor 22-like [K13425]
  108983872: probable WRKY transcription factor 29 isoform X1 [K13426]
  108997338: probable WRKY transcription factor 29 [K13426]
  108980358: glycerol kinase [K00864; EC 2.7.1.30]
  108981075: basic form of pathogenesis-related protein 1-like [K13449]
  108981077: pathogenesis-related protein 1-like [K13449]
  108989727: basic form of pathogenesis-related protein 1-like [K13449]
  108990449: basic form of pathogenesis-related protein 1-like [K13449]
  108992380: pathogenesis-related protein 1-like [K13449]
  108992382: pathogenesis-related protein 1-like [K13449]
  108995684: basic form of pathogenesis-related protein 1-like [K13449]
  108995701: pathogenesis-related protein 1A-like [K13449]
  109002956: pathogenesis-related protein 1-like [K13449]
  109007324: pathogenesis-related protein PRB1-3-like [K13449]
  109008215: basic form of pathogenesis-related protein 1-like [K13449]
  109008249: basic form of pathogenesis-related protein 1-like [K13449]
  109008250: basic form of pathogenesis-related protein 1-like [K13449]
  109008252: basic form of pathogenesis-related protein 1-like [K13449]
  109014781: pathogenesis-related protein 1-like [K13449]
  109014782: pathogenesis-related protein 1-like [K13449]
  109018457: pathogenesis-related protein 1-like [K13449]
  109019609: pathogenesis-related protein 1-like [K13449]
  109019610: basic form of pathogenesis-related protein 1-like [K13449]
  109020654: basic form of pathogenesis-related protein 1-like [K13449]
  109020655: pathogenesis-related protein 1-like [K13449]
  109020657: basic form of pathogenesis-related protein 1-like [K13449]
  109020658: basic form of pathogenesis-related protein 1-like [K13449]
  118343726: basic form of pathogenesis-related protein 1-like [K13449]
  109000931: pathogenesis-related genes transcriptional activator PTI5-like [K13433]
  109004409: pathogenesis-related genes transcriptional activator PTI5-like [K13433]
  108996915: pathogenesis-related genes transcriptional activator PTI6-like [K13434]
  109002411: pathogenesis-related genes transcriptional activator PTI6-like [K13434]
  108985205: PTI1-like tyrosine-protein kinase 3 [K13436; EC 2.7.11.1]
  108987594: PTI1-like tyrosine-protein kinase 1 [K13436; EC 2.7.11.1]
  108999877: pto-interacting protein 1-like [K13436; EC 2.7.11.1]
  109000157: pto-interacting protein 1-like isoform X2 [K13436; EC 2.7.11.1]
  109000476: pto-interacting protein 1 [K13436; EC 2.7.11.1]
  109013045: pto-interacting protein 1-like [K13436; EC 2.7.11.1]
  108980986: RPM1-interacting protein 4-like [K13456]
  108982956: RPM1-interacting protein 4-like [K13456]
  108992750: RPM1-interacting protein 4-like [K13456]
  108998274: RPM1-interacting protein 4-like isoform X1 [K13456]
  109013824: RPM1-interacting protein 4-like [K13456]
  108980593: disease resistance protein RPM1-like [K13457]
  108983762: disease resistance protein RPM1-like [K13457]
  108984056: disease resistance protein RPM1-like [K13457]
  108995877: disease resistance protein RPP13-like [K13457]
  108995886: disease resistance protein RPM1-like [K13457]
  109001409: disease resistance protein RPM1 [K13457]
  109008319: disease resistance protein RPM1-like [K13457]
  109018437: disease resistance protein RPM1-like [K13457]
  108998661: cysteine and histidine-rich domain-containing protein RAR1 [K13458]
  108997486: protein SGT1 homolog A-like isoform X1 [K12795]
  109004495: protein SGT1 homolog [K12795]
  108989413: heat shock protein 90-5, chloroplastic [K09487]
  109003886: endoplasmin homolog [K09487]
  109012623: heat shock protein 90-6, mitochondrial isoform X1 [K09487]
  108985631: heat shock cognate protein 80 [K04079]
  108994817: heat shock cognate protein 80-like [K04079]
  109010830: heat shock protein 83 [K04079]
  108992246: disease resistance protein At4g27190-like [K13459]
  108999376: disease resistance protein At4g27190-like [K13459]
  109021801: probable disease resistance protein At4g27220 isoform X1 [K13459]
  109021802: probable disease resistance protein At4g27220 [K13459]
  108984365: serine/threonine-protein kinase PBS1-like [K13430; EC 2.7.11.1]
  109001320: probable serine/threonine-protein kinase PBL7 [K13430; EC 2.7.11.1]
  109004780: serine/threonine-protein kinase PBS1-like [K13430; EC 2.7.11.1]
  108999261: protein EDS1L-like [K18875]
  109000293: protein EDS1B-like [K18875]
  108991364: cysteine protease RD19A-like [K01373; EC 3.4.22.41]
  109003280: probable cysteine protease RD19D [K01373; EC 3.4.22.41]
  109005735: cysteine protease RD19A-like [K01373; EC 3.4.22.41]
  109008275: probable cysteine protease RD19B [K01373; EC 3.4.22.41]
  108979165: 3-ketoacyl-CoA synthase 12-like [K15397; EC 2.3.1.199]
  108982374: 3-ketoacyl-CoA synthase 11-like [K15397; EC 2.3.1.199]
  108984225: 3-ketoacyl-CoA synthase 20-like [K15397; EC 2.3.1.199]
  108984459: 3-ketoacyl-CoA synthase 1-like [K15397; EC 2.3.1.199]
  108988873: 3-ketoacyl-CoA synthase 6-like [K15397; EC 2.3.1.199]
  108989498: 3-ketoacyl-CoA synthase 11-like [K15397; EC 2.3.1.199]
  108990973: 3-ketoacyl-CoA synthase 12-like [K15397; EC 2.3.1.199]
  108993817: 3-ketoacyl-CoA synthase 2-like [K15397; EC 2.3.1.199]
  108993825: 3-ketoacyl-CoA synthase 2-like [K15397; EC 2.3.1.199]
  108993941: 3-ketoacyl-CoA synthase 12-like [K15397; EC 2.3.1.199]
  108994285: 3-ketoacyl-CoA synthase 10 [K15397; EC 2.3.1.199]
  108994547: 3-ketoacyl-CoA synthase 6 [K15397; EC 2.3.1.199]
  108996035: 3-ketoacyl-CoA synthase 2-like [K15397; EC 2.3.1.199]
  108996044: 3-ketoacyl-CoA synthase 20-like [K15397; EC 2.3.1.199]
  108996577: 3-ketoacyl-CoA synthase 19-like [K15397; EC 2.3.1.199]
  108999306: 3-ketoacyl-CoA synthase 1-like [K15397; EC 2.3.1.199]
  108999773: 3-ketoacyl-CoA synthase 2-like [K15397; EC 2.3.1.199]
  109000957: 3-ketoacyl-CoA synthase 15-like [K15397; EC 2.3.1.199]
  109001802: 3-ketoacyl-CoA synthase 11-like [K15397; EC 2.3.1.199]
  109003016: 3-ketoacyl-CoA synthase 19-like [K15397; EC 2.3.1.199]
  109005103: 3-ketoacyl-CoA synthase 11-like [K15397; EC 2.3.1.199]
  109006291: 3-ketoacyl-CoA synthase 11-like [K15397; EC 2.3.1.199]
  109007035: 3-ketoacyl-CoA synthase 7 [K15397; EC 2.3.1.199]
  109011178: 3-ketoacyl-CoA synthase 4-like [K15397; EC 2.3.1.199]
  109011218: 3-ketoacyl-CoA synthase 11 [K15397; EC 2.3.1.199]
  109019693: 3-ketoacyl-CoA synthase 4-like [K15397; EC 2.3.1.199]
  109019718: probable 3-ketoacyl-CoA synthase 21 [K15397; EC 2.3.1.199]
  109021558: 3-ketoacyl-CoA synthase 6-like [K15397; EC 2.3.1.199]
  109021935: 3-ketoacyl-CoA synthase 3-like [K15397; EC 2.3.1.199]
  108994063: WRKY transcription factor 1 [K18834]
  108986136: probable WRKY transcription factor 2 [K18835]
  108987205: probable WRKY transcription factor 2 [K18835]
  108979830: receptor-like protein EIX2 isoform X1 [K13466]
  108996378: receptor-like protein EIX2 [K13466]
  108996620: receptor-like protein EIX2 isoform X1 [K13466]
  109004020: receptor-like protein EIX2 [K13466]
  109004456: receptor-like protein EIX2 [K13466]
  109008910: receptor-like protein EIX2 [K13466]
  109010880: receptor-like protein EIX2 [K13466]
  109019057: receptor-like protein EIX1 [K13466]
  109022053: receptor-like protein EIX2 [K13466]
  118348217: receptor-like protein EIX2 [K13466]
  108980918: lysM domain receptor-like kinase 3 [K13429]
  109001704: lysM domain receptor-like kinase 3 [K13429]
  109011642: lysM domain receptor-like kinase 3 [K13429]
  109011643: lysM domain receptor-like kinase 3 [K13429]

Compounds on the reference map, across all species
Hydrogen peroxide; Calcium cation; Nitric oxide; Superoxide; Hydroxyl radical

Related pathways
  Endocytosis
